L-proline biosynthesis in Halomonas shengliensis

Class: Amino-acid biosynthesis. Proteins placed by automatic annotation (unreviewed entries).

Sub-pathway: L-glutamate 5-semialdehyde from L-glutamate
Step 1 of 2: glutamate 5-kinase (EC 2.7.2.11). Genes: proB (SAMN04487957_11325, A0A1H0MS97)
  L-glutamate + ATP = L-glutamyl 5-phosphate + ADP [RHEA:14877]
Step 2 of 2: glutamate-5-semialdehyde dehydrogenase (EC 1.2.1.41). Genes: proA (SAMN04487957_105201, A0A1H0INW6)
  L-glutamate 5-semialdehyde + phosphate + NADP(+) = L-glutamyl 5-phosphate + NADPH + H(+) [RHEA:19541]

Sub-pathway: L-proline from L-glutamate 5-semialdehyde
Step 1 of 1: pyrroline-5-carboxylate reductase (EC 1.5.1.2). Genes: proC (SAMN04487957_106203, A0A1H0JQA6)
  L-proline + NAD(+) = (S)-1-pyrroline-5-carboxylate + NADH + 2 H(+) [RHEA:14105]
  L-proline + NADP(+) = (S)-1-pyrroline-5-carboxylate + NADPH + 2 H(+) [RHEA:14109]
